Organism: Neisseria bacilliformis ATCC BAA-1200. Proteins placed by automatic annotation (unreviewed entries).

Sub-pathway: (S)-malate from isocitrate
Step 2 of 2: malate synthase (EC 2.3.3.9). Genes: glcB (HMPREF9123_2023, F2BE67)
  glyoxylate + acetyl-CoA + H2O = (S)-malate + CoA + H(+) [RHEA:18181]

Pathway: glyoxylate cycle (carbohydrate metabolism) in Neisseria bacilliformis ATCC BAA-1200.
